AGORA2 Paludibacter propionicigenes WB4: Lipopolysaccharide biosynthesis
Organism: Paludibacter propionicigenes WB4
29 reactions and 9 genes.
Reactions are grouped by the subsystem they have in other AGORA2 strains.

1. 3-Deoxy-D-manno-octulosonate synthase (KDOS), EC 4.1.2.23
   D-Arabinose + Pyruvate → 3-Deoxy-D-manno-2-octulosonate  (cytoplasm)

2. 3-deoxy-manno-octulosonate cytidylyltransferase (KDOCT2), EC 2.7.7.38
   CTP + 3-Deoxy-D-manno-2-octulosonate → CMP-3-deoxy-D-manno-octulosonate + Diphosphate  (cytoplasm)
   Genes: PALPR_RS15025

3. 3-deoxy-D-manno-octulosonic acid transferase (CDOSKT), EC 2.4.99.13
   CMP-3-deoxy-D-manno-octulosonate + KDO-lipid IV(A) ⇌ CMP + H+ + KDO(2)-lipid IV(A)  (cytoplasm)
   Genes: PALPR_RS12965

4. Endotoxin Synthesis (lauroyl transferase) (EDTXS1), EC 2.3.1.-
   Dodecanoyl-ACP (n-C12:0ACP) + KDO(2)-lipid IV(A) → acyl carrier protein + KDO(2)-lipid IV(A) with laurate  (cytoplasm)
   Genes: PALPR_RS02990

5. Endotoxin Synthesis (myristoyl transferase) (EDTXS2), EC 2.3.1.-
   KDO(2)-lipid IV(A) with laurate + Myristoyl-ACP (n-C14:0ACP) → acyl carrier protein + KDO(2)-lipid (A)  (cytoplasm)

6. heptosyltransferase I (LPS core synthesis) (HEPT1), EC 2.4.1.-
   ADP-L-glycero-D-manno-heptose + KDO(2)-lipid (A) → ADP + H+ + heptosyl-kdo2-lipidA  (cytoplasm)

7. heptosyltransferase II (LPS core synthesis) (HEPT2), EC 2.4.1.-
   ADP-L-glycero-D-manno-heptose + heptosyl-kdo2-lipidA → ADP + H+ + heptosyl-heptosyl-kdo2-lipidA  (cytoplasm)

8. LPS heptose kinase I (LPS core synthesis) (HEPK1), EC 2.7.1.166
   ATP + heptosyl-heptosyl-kdo2-lipidA → ADP + H+ + phospho-heptosyl-heptosyl-kdo2-lipidA  (cytoplasm)

9. heptosyltransferase III (LPS core synthesis) (HEPT3), EC 2.4.1.-
   ADP-L-glycero-D-manno-heptose + phospho-heptosyl-heptosyl-kdo2-lipidA → ADP + H+ + heptosyl-phospho-heptosyl-heptosyl-kdo2-lipidA  (cytoplasm)

10. LPS heptose kinase II (LPS core synthesis) (HEPK2), EC 2.7.1.167
   ATP + heptosyl-phospho-heptosyl-heptosyl-kdo2-lipidA → ADP + H+ + phospho-heptosyl-phospho-heptosyl-heptosyl-kdo2-lipidA  (cytoplasm)

11. 3-deoxy-D-manno-octulosonic acid transferase III (LPS core biosynthesis) (MOAT3C), EC 2.4.99.12
   CMP-3-deoxy-D-manno-octulosonate + phospho-heptosyl-phospho-heptosyl-heptosyl-kdo2-lipidA → CMP + H+ + kdo-phospho-heptosyl-phospho-heptosyl-heptosyl-kdo2-lipidA  (cytoplasm)

12. rhamnosyltransferase I (LPS core biosynthesis) (RHAT1), EC 2.4.1.-
   dTDP-L-rhamnose + kdo-phospho-heptosyl-phospho-heptosyl-heptosyl-kdo2-lipidA → dTDP + H+ + inner core oligosaccharide lipid A (E coli)  (cytoplasm)

13. glucosyltransferase I (LPS core synthesis) (GLCTR1), EC 2.4.1.-
   inner core oligosaccharide lipid A (E coli) + UDPglucose → glucosyl-inner core oligosaccharide lipid A + H+ + UDP  (cytoplasm)

14. galactosyltransferase I (LPS core synthesis) (GALT1), EC 2.4.1.-
   glucosyl-inner core oligosaccharide lipid A + UDPglucose → galactosyl-glucosyl-inner core oligosaccharide lipid A + H+ + UDP  (cytoplasm)

15. glucosyltransferase II (LPS core synthesis) (GLCTR2), EC 2.4.1.-
   galactosyl-glucosyl-inner core oligosaccharide lipid A + UDPglucose → glucosyl-galactosyl-glucosyl-inner core oligosaccharide lipid A + H+ + UDP  (cytoplasm)

16. glucosyltransferase III (LPS core synthesis) (GLCTR3), EC 2.4.1.-
   glucosyl-galactosyl-glucosyl-inner core oligosaccharide lipid A + UDPglucose → glucosyl-glucosyl-galactosyl-glucosyl-inner core oligosaccharide lipid A + H+ + UDP  (cytoplasm)

17. heptosyltransferase IV (LPS core synthesis) (HEPT4), EC 2.4.1.56
   ADP-L-glycero-D-manno-heptose + glucosyl-glucosyl-galactosyl-glucosyl-inner core oligosaccharide lipid A → ADP + core oligosaccharide lipid A + H+  (cytoplasm)

18. 3-deoxy-D-manno-octulosonic acid transferase (MOAT), EC 2.4.99.12
   CMP-3-deoxy-D-manno-octulosonate + 2,3,23-Tetrakis(beta-hydroxymyristoyl)-D-glucosaminyl-1,6-beta-D-glucosamine 1,4-bisphosphate → CMP + H+ + KDO-lipid IV(A)  (cytoplasm)
   Genes: PALPR_RS12965

19. sedoheptulose 7-phosphate isomerase (reversible) (S7PIr), EC 5.3.1.-
   Sedoheptulose 7-phosphate ⇌ D-Glycero-D-manno-heptose 7-phosphate  (cytoplasm)

20. D-glycero-D-manno-heptose 7-phosphate kinase (GMHEPK), EC 2.7.1.167, 2.7.7.70
   ATP + D-Glycero-D-manno-heptose 7-phosphate → ADP + D-Glycero-D-manno-heptose 1,7-bisphosphate + H+  (cytoplasm)

21. D-glycero-D-manno-heptose 1,7-bisphosphate phosphatase (GMHEPPA), EC 3.1.3.82, 3.1.3.83
   D-Glycero-D-manno-heptose 1,7-bisphosphate + H2O → D-Glycero-D-manno-heptose 1-phosphate + phosphate  (cytoplasm)

22. D-glycero-D-manno-hepose 1-phosphate adenyltransferase (GMHEPAT), EC 2.7.1.167, 2.7.7.70
   ATP + D-Glycero-D-manno-heptose 1-phosphate + H+ → ADP-D-glycero-D-manno-heptose + Diphosphate  (cytoplasm)

23. ADP-D-glycero-D-manno-heptose epimerase (AGMHE), EC 5.1.3.20
   ADP-D-glycero-D-manno-heptose → ADP-L-glycero-D-manno-heptose  (cytoplasm)

24. dTDP-4-dehydrorhamnose reductase, reversible (TDPDRRr), EC 1.1.1.133
   dTDP-4-dehydro-6-deoxy-L-mannose(2-) + H+ + NADPH ⇌ dTDP-L-rhamnose + NADP+  (cytoplasm)
   Genes: PALPR_RS02050 or PALPR_RS06050

25. UDP-3-O-acetylglucosamine deacetylase (UHGADA), EC 3.5.1.108
   H2O + UDP-3-O-(3-hydroxytetradecanoyl)-N-acetylglucosamine → Acetate + UDP-3-O-(3-hydroxytetradecanoyl)-D-glucosamine  (cytoplasm)

26. UDP-3-O-(3-hydroxymyristoyl)glucosamine acyltransferase (U23GAAT), EC 2.3.1.191
   (R)-3-Hydroxytetradecanoyl-[acyl-carrier protein] + UDP-3-O-(3-hydroxytetradecanoyl)-D-glucosamine → acyl carrier protein + H+ + UDP-2,3-bis(3-hydroxytetradecanoyl)glucosamine  (cytoplasm)
   Genes: PALPR_RS12120

27. Lipid A disaccaride synthase (LPADSS), EC 2.4.1.182
   2,3-Bis(3-hydroxytetradecanoyl)-beta-D-glucosaminyl 1-phosphate + UDP-2,3-bis(3-hydroxytetradecanoyl)glucosamine → H+ + Lipid A Disaccharide + UDP  (cytoplasm)
   Genes: PALPR_RS15065

28. Tetraacyldisaccharide 4kinase (TDSK), EC 2.7.1.130
   ATP + Lipid A Disaccharide → ADP + H+ + 2,3,23-Tetrakis(beta-hydroxymyristoyl)-D-glucosaminyl-1,6-beta-D-glucosamine 1,4-bisphosphate  (cytoplasm)
   Genes: PALPR_RS10930

29. UDP-sugar hydrolase (USHD), EC 3.6.1.45
   H2O + UDP-2,3-bis(3-hydroxytetradecanoyl)glucosamine → 2 H+ + 2,3-Bis(3-hydroxytetradecanoyl)-beta-D-glucosaminyl 1-phosphate + UMP  (cytoplasm)
   Genes: PALPR_RS06345